# Vitamin B6 metabolism - Marinimicrobium sp. C6131
KEGG pathway mke00750
Organism: Marinimicrobium sp. C6131 (Prokaryotes > Bacteria > other Gammaproteobacteria > Marinimicrobium)
Derived from the reference map by orthology, which does not show that the pathway is active here.
Class: Metabolism > Metabolism of cofactors and vitamins

## Pyridoxal phosphate biosynthesis, erythrose-4P => pyridoxal-P (module M00124, partly present)
1) D-Erythrose 4-phosphate <=> 4-Phospho-D-erythronate. Reaction R01825. No gene is listed for this step.
2) 4-Phospho-D-erythronate <=> 2-Oxo-3-hydroxy-4-phosphobutanoate. 4-Phospho-D-erythronate + NAD+ <=> 2-Oxo-3-hydroxy-4-phosphobutanoate + NADH + H+ (R04210, EC 1.1.1.290). Catalysed by erythronate-4-phosphate dehydrogenase: OOT55_07615.
3) 2-Oxo-3-hydroxy-4-phosphobutanoate <=> O-Phospho-4-hydroxy-L-threonine. O-Phospho-4-hydroxy-L-threonine + 2-Oxoglutarate <=> 2-Oxo-3-hydroxy-4-phosphobutanoate + L-Glutamate (R05085, EC 2.6.1.52). Catalysed by phosphoserine aminotransferase: OOT55_03815.
4) O-Phospho-4-hydroxy-L-threonine => 2-Amino-3-oxo-4-phosphonooxybutyrate. O-Phospho-4-hydroxy-L-threonine + NAD+ <=> 2-Amino-3-oxo-4-phosphonooxybutyrate + NADH + H+ (R05681, EC 1.1.1.262). Catalysed by 4-hydroxythreonine-4-phosphate dehydrogenase: pdxA (OOT55_09420).
5) 2-Amino-3-oxo-4-phosphonooxybutyrate => 3-Amino-2-oxopropyl phosphate. 2-Amino-3-oxo-4-phosphonooxybutyrate <=> 3-Amino-2-oxopropyl phosphate + CO2 (R07406, EC 1.1.1.262). Catalysed by 4-hydroxythreonine-4-phosphate dehydrogenase: pdxA.
6) 3-Amino-2-oxopropyl phosphate => Pyridoxine phosphate. 3-Amino-2-oxopropyl phosphate + 1-Deoxy-D-xylulose 5-phosphate <=> Pyridoxine phosphate + Orthophosphate + 2 H2O (R05838, EC 2.6.99.2). Catalysed by pyridoxine 5-phosphate synthase: OOT55_06060.
7) Pyridoxine phosphate => Pyridoxal phosphate. Pyridoxine phosphate + Oxygen <=> Hydrogen peroxide + Pyridoxal phosphate (R00278, EC 1.4.3.5). Catalysed by pyridoxamine 5'-phosphate oxidase: pdxH (OOT55_07145).

## Further reactions
O-Phospho-4-hydroxy-L-threonine => 4-Hydroxy-L-threonine. O-Phospho-4-hydroxy-L-threonine + H2O <=> 4-Hydroxy-L-threonine + Orthophosphate (R05086, EC 4.2.3.1). Catalysed by threonine synthase: thrC (OOT55_03735).
Pyridoxine <=> Pyridoxal. Pyridoxine + Oxygen <=> Pyridoxal + Hydrogen peroxide (R01711, EC 1.4.3.5). Catalysed by pyridoxamine 5'-phosphate oxidase: pdxH.
Pyridoxamine phosphate => Pyridoxal phosphate. Pyridoxamine phosphate + H2O + Oxygen <=> Pyridoxal phosphate + Ammonia + Hydrogen peroxide (R00277, EC 1.4.3.5). Catalysed by pyridoxamine 5'-phosphate oxidase: pdxH.
Pyridoxamine <=> Pyridoxal. Pyridoxamine + H2O + Oxygen <=> Pyridoxal + Ammonia + Hydrogen peroxide (R01710, EC 1.4.3.5). Catalysed by pyridoxamine 5'-phosphate oxidase: pdxH.
